Organism: Tangfeifania diversioriginum. Proteins placed by automatic annotation (unreviewed entries).

Sub-pathway: L-asparagine from L-aspartate (ammonia route)
Step 1 of 1: aspartate--ammonia ligase (EC 6.3.1.1). Genes: asnA (SAMN05444280_104175, A0A1M6D2M9)
  L-aspartate + NH4(+) + ATP = L-asparagine + AMP + diphosphate + H(+) [RHEA:11372]

Pathway: L-asparagine biosynthesis (amino-acid biosynthesis) in Tangfeifania diversioriginum.
